One subsystem of AGORA2 Proteus vulgaris 08MAS1600, a genome-scale metabolic model of Proteus vulgaris 08MAS1600, version 2.01: 4 reactions and 3 genes.
Reactions are grouped by the subsystem they have in other AGORA2 strains.

- Dimethylallyl diphosphate + Isopentenyl diphosphate → Geranyl diphosphate + Diphosphate in the cytoplasm. Dimethylallyltranstransferase (EC 2.5.1.1), encoded by Proteus_vulgaris_08MAS1600__.RAST.CDS.2525 and Proteus_vulgaris_08MAS1600__.RAST.CDS.2742 and unknown genes.
- Geranyl diphosphate + Isopentenyl diphosphate → Farnesyl diphosphate + Diphosphate in the cytoplasm. Geranyltranstransferase (EC 2.5.1.10), encoded by Proteus_vulgaris_08MAS1600__.RAST.CDS.2525 and unknown gene and Proteus_vulgaris_08MAS1600__.RAST.CDS.2742 and unknown gene.
- Farnesyl diphosphate + Isopentenyl diphosphate → 2-trans,6-trans,10-trans-geranylgeranyl diphosphate(3-) + Diphosphate in the cytoplasm. Farnesyltranstransferase (EC 2.5.1.29), encoded by Proteus_vulgaris_08MAS1600__.RAST.CDS.2742.
- Farnesyl diphosphate + Isopentenyl diphosphate → Diphosphate + trans,trans,cis-Geranylgeranyl diphosphate in the cytoplasm. Farnesyltranstransferase (Trans, Trans, Cis-Geranylgeranyl Diphosphate-Generating) (EC 2.5.1.-), encoded by Proteus_vulgaris_08MAS1600__.RAST.CDS.2997.

Genes: Proteus_vulgaris_08MAS1600__.RAST.CDS.2525, Proteus_vulgaris_08MAS1600__.RAST.CDS.2742, Proteus_vulgaris_08MAS1600__.RAST.CDS.2997

Subsystem: Cholesterol metabolism